EMBL GEMs Labrenzia alexandrii DFL 11: Polyprenyl Metabolism
Organism: Labrenzia alexandrii DFL 11
3 reactions and 2 genes.
The model file names no subsystems; reactions are grouped by the subsystem or pathway that their identifiers have in BiGG, VMH, KEGG or MetaCyc, so a group may be only a fragment of its pathway.

reaction | equation | compartment | EC | gene rule | PMID
DPPS: Decaprenyl synthase | Farnesyl diphosphate + 7 Isopentenyl diphosphate -> 7 Diphosphate + All trans Decaprenyl diphosphate | cytosol | 2.5.1.91 | WP_008191788.1 | -
UDPDPS: Undecaprenyl-diphosphate synthase | Isopentenyl diphosphate + All trans Decaprenyl diphosphate -> Diphosphate + Undecaprenyl diphosphate | cytosol | - | WP_008191788.1 | -
MECDPDH: 2C-methyl-D-erythritol 2,4 cyclodiphosphate dehydratase | 2-C-methyl-D-erythritol 2,4-cyclodiphosphate + H+ -> 1-hydroxy-2-methyl-2-(E)-butenyl 4-diphosphate + H2O | cytosol | - | WP_008197101.1 | -

Genes: WP_008191788.1, WP_008197101.1